AGORA2 Lachnospiraceae nov ERR2230144: Cell wall biosynthesis
Organism: Lachnospiraceae nov ERR2230144
44 reactions and 19 genes.
Reactions are grouped by the subsystem they have in other AGORA2 strains.

- N-Acetyl-beta-D-mannosaminyl-1,4-N-acetyl-D- glucosaminyldiphosphoundecaprenol + 45 CDPglycerol ⇌ 45 CMP + 45 proton + Prenol-45n teichoic acid in the cytoplasm. CDP-glycerol polyglycerophosphate glycerophosphotransferase, encoded by ERR2230144.contigs.RAST.CDS.2509 and unknown gene.
- 45 D-alanine + 45 ATP + Prenol-45n teichoic acid → 45 AMP + 45 Water + 45 Diphosphate + Prenol-45n teichoic acid-alanine substituted in the cytoplasm. D-alanine-polyphosphoribitol ligase, no gene assigned.
- Peptidoglycan polymer (n-1 subunits) + Prenol-45n teichoic acid-alanine substituted ⇌ glycerol teichoic acid (n=45), linked, D-ala substituted + Undecaprenyl phosphate in the cytoplasm. Teichoic acid D-alanine substituted export, encoded by ERR2230144.contigs.RAST.CDS.1712 and ERR2230144.contigs.RAST.CDS.1711.
- UDP-N-acetyl-alpha-D-glucosamine(2-) + Undecaprenyl phosphate → UMP + Undecaprenyl diphospho N-acetyl-glucosamine in the cytoplasm. UDP-N-acetylglucosamine:undecaprenylphosphate N-acetylglucosamine -1-phosphate transferase (EC 2.7.8.33), no gene assigned.
- Water + 30 UDP-N-acetyl-D-galactosamine(2-) + 30 UDPglucose ⇌ minor teichoic acid (acetylgalactosamine glucose phosphate, n=30) + 30 UDP + 30 UMP in the cytoplasm. Minor teichoic acid synthesis (n=30), no gene assigned.
- UDP-N-acetylmuramoyl-L-alanyl-gamma-D-glutamyl-L-lysyl-D-alanyl-D-alanine + Undecaprenyl phosphate → Undecaprenyl-diphospho-N-acetylmuramoyl-L-alanyl-gamma-D-glutamyl-L-lysyl-D-alanyl-D-alanine + UMP in the cytoplasm. phospho-N-acetylmuramoyl-pentapeptide-transferase (gamma-glutamate) (EC 2.7.8.13), encoded by ERR2230144.contigs.RAST.CDS.594.
- Undecaprenyl-diphospho-N-acetylmuramoyl-L-alanyl-gamma-D-glutamyl-L-lysyl-D-alanyl-D-alanine + UDP-N-acetyl-alpha-D-glucosamine(2-) → proton + Undecaprenyl-diphospho-N-acetylmuramoyl-(N-acetylglucosamine)-L-alanyl-gamma-D-glutamyl-L-lysyl-D-alanyl-D-alanine + UDP in the cytoplasm. UDP-N-acetylglucosamine-N-acetylmuramyl-(pentapeptide)pyrophosphoryl-undecaprenol N-acetylglucosamine transferase (EC 2.4.1.227), encoded by ERR2230144.contigs.RAST.CDS.3364.
- Undecaprenyl phosphate + UDP-N-acetylmuramoyl-L-alanyl-D-glutamyl-meso-2,6-diaminopimeloyl-D-alanyl-D-alanine → Undecaprenyl-diphospho-N-acetylmuramoyl-L-alanyl-D-glutamyl-meso-2,6-diaminopimeloyl-D-alanyl-D-alanine + UMP in the cytoplasm. phospho-N-acetylmuramoyl-pentapeptide-transferase (meso-2,6-diaminopimelate) (EC 2.7.8.13), encoded by ERR2230144.contigs.RAST.CDS.594.
- UDP-N-acetyl-alpha-D-glucosamine(2-) + Undecaprenyl-diphospho-N-acetylmuramoyl-L-alanyl-D-glutamyl-meso-2,6-diaminopimeloyl-D-alanyl-D-alanine → proton + Undecaprenyl-diphospho-N-acetylmuramoyl-(N-acetylglucosamine)-L-ala-D-glu-meso-2,6-diaminopimeloyl-D-ala-D-ala + UDP in the cytoplasm. UDP-N-acetylglucosamine-N-acetylmuramyl-(pentapeptide)pyrophosphoryl-undecaprenol N-acetylglucosamine transferase (EC 2.4.1.227), encoded by ERR2230144.contigs.RAST.CDS.3364.
- Peptidoglycan polymer (n-1 subunits) + proton + Undecaprenyl-diphospho-N-acetylmuramoyl-(N-acetylglucosamine)-L-ala-D-glu-meso-2,6-diaminopimeloyl-D-ala-D-ala → Peptidoglycan polymer (n subunits) + Carbon dioxide + Undecaprenyl diphosphate in the cytoplasm. Peptidoglycan subunit synthesis, encoded by ERR2230144.contigs.RAST.CDS.3765.
- Water + Undecaprenyl diphosphate → proton + hydrogenphosphate + Undecaprenyl phosphate in the cytoplasm. undecaprenyl-diphosphatase (EC 3.6.1.27), encoded by ERR2230144.contigs.RAST.CDS.1723.
- Peptidoglycan polymer (n-1 subunits) + Prenol-45n teichoic acid-glucose substituted ⇌ glycerol teichoic acid (n=45), linked, glucose substituted + Undecaprenyl phosphate in the cytoplasm. Teichoic acid glucose substituted export, encoded by ERR2230144.contigs.RAST.CDS.1712 and ERR2230144.contigs.RAST.CDS.1711.
- Peptidoglycan polymer (n-1 subunits) + Prenol-45n teichoic acid ⇌ glycerol teichoic acid (n=45), linked, unsubstituted + Undecaprenyl phosphate in the cytoplasm. Teichoic acid unsubstituted export, encoded by ERR2230144.contigs.RAST.CDS.1711 and ERR2230144.contigs.RAST.CDS.1712.
- Prenol-45n teichoic acid + 45 UDPglucose ⇌ 45 proton + Prenol-45n teichoic acid-glucose substituted + 45 UDP in the cytoplasm. Polyglycerol-phosphate alpha-glucosyltransferase, encoded by ERR2230144.contigs.RAST.CDS.2744.
- Acetyl-CoA + D-Glucosamine 1-phosphate → N-Acetyl-D-glucosamine 1-phosphate + Coenzyme A + proton in the cytoplasm. glucosamine-1-phosphate N-acetyltransferase (EC 2.3.1.157), encoded by ERR2230144.contigs.RAST.CDS.2341 and unknown gene.
- Glycerol 3-phosphate + fa6coa,Iso-C16:0 CoA Isohexadecanoyl-CoA ⇌ 1-hexadecanoyl-sn-glycerol 3-phosphate + Coenzyme A in the cytoplasm. Hexadecanoyl(palmitoyl)-glycerol-3-phosphate O-acyltransferase, encoded by ERR2230144.contigs.RAST.CDS.2838 and ERR2230144.contigs.RAST.CDS.1010.
- D-Glucosamine 1-phosphate ⇌ D-Glucosamine 6-phosphate in the cytoplasm. phosphoglucosamine mutase (EC 5.4.2.10), encoded by ERR2230144.contigs.RAST.CDS.1286 or ERR2230144.contigs.RAST.CDS.2731.
- Glycerol 3-phosphate + Stearoyl-CoA (n-C18:0CoA) → 1-octadecanoyl-sn-glycerol 3-phosphate + Coenzyme A in the cytoplasm. Stearoyl-glycerol-3-phosphate O-acyltransferase, encoded by ERR2230144.contigs.RAST.CDS.1010 and ERR2230144.contigs.RAST.CDS.2838.
- Glycerol 3-phosphate + Tetradecanoyl-CoA (n-C14:0CoA) ⇌ 1-tetradecanoyl-sn-glycerol 3-phosphate + Coenzyme A in the cytoplasm. Tetradecanoyl-CoA(myristoyl)-glycerol-3-phosphate O-acyltransferase, encoded by ERR2230144.contigs.RAST.CDS.1010 and ERR2230144.contigs.RAST.CDS.2838.
- dTDP-4-dehydro-6-deoxy-alpha-D-glucose(2-) → dTDP-4-dehydro-6-deoxy-L-mannose(2-) in the cytoplasm. DTDP-4-Dehydrorhamnose 3, 5-Epimerase (EC 5.1.3.13), encoded by ERR2230144.contigs.RAST.CDS.1713.
- 24 CDPglycerol + Diglucosyl-1,2 dimyristoylglycerol ⇌ 24 CMP + 24 proton + Myristoyllipoteichoic acid (n=24), linked, unsubstituted in the cytoplasm. myristoyl-lipoteichoic acid synthesis (n=24), linked, unsubstituted (EC 2.7.8.12), encoded by ERR2230144.contigs.RAST.CDS.2509.
- Myristoyllipoteichoic acid (n=24), linked, unsubstituted + 24 UDPglucose ⇌ 24 proton + Myristoyllipoteichoic acid (n=24), linked, glucose substituted + 24 UDP in the cytoplasm. Myristoyl-lipoteichoic acid synthesis n=24 linked glucose substituted, encoded by ERR2230144.contigs.RAST.CDS.2744.
- 24 CDPglycerol + Diglucosyl-1,2 dipalmitoylglycerol ⇌ 24 CMP + 24 proton + Palmitoyllipoteichoic acid (n=24), linked, unsubstituted in the cytoplasm. palmitoyl-lipoteichoic acid synthesis (n=24), linked, unsubstituted (EC 2.7.8.12), encoded by ERR2230144.contigs.RAST.CDS.2509.
- Palmitoyllipoteichoic acid (n=24), linked, unsubstituted + 24 UDPglucose ⇌ 24 proton + Palmitoyllipoteichoic acid (n=24), linked, glucose substituted + 24 UDP in the cytoplasm. Palmitoyl-lipoteichoic acid synthesis n=24 linked glucose substituted, encoded by ERR2230144.contigs.RAST.CDS.2744.
- 24 CDPglycerol + Diglucosyl-1,2 distearoylglycerol ⇌ 24 CMP + 24 proton + Stearoyllipoteichoic acid (n=24), linked, unsubstituted in the cytoplasm. stearoyl-lipoteichoic acid synthesis (n=24), linked, unsubstituted (EC 2.7.8.12), encoded by ERR2230144.contigs.RAST.CDS.2509.
- Stearoyllipoteichoic acid (n=24), linked, unsubstituted + 24 UDPglucose ⇌ 24 proton + Stearoyllipoteichoic acid (n=24), linked, glucose substituted + 24 UDP in the cytoplasm. Stearoyl-lipoteichoic acsd synthesis n=24 linked glucose substituted, encoded by ERR2230144.contigs.RAST.CDS.2744.
- 24 CDPglycerol + Diglucosyl-1,2 dianteisopentadecanoylglycerol ⇌ Anteisopentadecanoyllipoteichoic acid (n=24), linked, unsubstituted + 24 CMP + 24 proton in the cytoplasm. anteisopentadecanoyl-lipoteichoic acid synthesis (n=24), linked, unsubstituted (EC 2.7.8.12), encoded by ERR2230144.contigs.RAST.CDS.2509.
- Anteisopentadecanoyllipoteichoic acid (n=24), linked, unsubstituted + 24 UDPglucose ⇌ Anteisopentadecanoyllipoteichoic acid (n=24), linked, glucose substituted + 24 proton + 24 UDP in the cytoplasm. Anteisopentadecanoyl-lipoteichoic acid synthesis n=24 linked glucose substituted, encoded by ERR2230144.contigs.RAST.CDS.2744.
- 24 CDPglycerol + Diglucosyl-1,2 dianteisoheptadecanoylglycerol ⇌ Anteisoheptadecanoyllipoteichoic acid (n=24), linked, unsubstituted + 24 CMP + 24 proton in the cytoplasm. anteisoheptadecanoyl-lipoteichoic acid synthesis (n=24), linked, unsubstituted (EC 2.7.8.12), encoded by ERR2230144.contigs.RAST.CDS.2509.
- Anteisoheptadecanoyllipoteichoic acid (n=24), linked, unsubstituted + 24 UDPglucose ⇌ Anteisoheptadecanoyllipoteichoic acid (n=24), linked, glucose substituted + 24 proton + 24 UDP in the cytoplasm. Anteisoheptadecanoyl-lipoteichoic acid synthesis n=24 linked glucose substituted, encoded by ERR2230144.contigs.RAST.CDS.2744.
- 24 CDPglycerol + Diglucosyl-1,2 diisotetradecanoylglycerol ⇌ 24 CMP + 24 proton + Isotetradecanoyllipoteichoic acid (n=24), linked, unsubstituted in the cytoplasm. isotetradecanoyl-lipoteichoic acid synthesis (n=24), linked, unsubstituted (EC 2.7.8.12), encoded by ERR2230144.contigs.RAST.CDS.2509.
- Isotetradecanoyllipoteichoic acid (n=24), linked, unsubstituted + 24 UDPglucose ⇌ 24 proton + Isotetradecanoyllipoteichoic acid (n=24), linked, glucose substituted + 24 UDP in the cytoplasm. Isotetradecanoyl-lipoteichoic acid synthesis n=24 linked glucose substituted, encoded by ERR2230144.contigs.RAST.CDS.2744.
- 24 CDPglycerol + Diglucosyl-1,2 diisopentadecanoylglycerol ⇌ 24 CMP + 24 proton + Isopentadecanoyllipoteichoic acid (n=24), linked, unsubstituted in the cytoplasm. isopentadecanoyl-lipoteichoic acid synthesis (n=24), linked, unsubstituted (EC 2.7.8.12), encoded by ERR2230144.contigs.RAST.CDS.2509.
- Isopentadecanoyllipoteichoic acid (n=24), linked, unsubstituted + 24 UDPglucose ⇌ 24 proton + Isopentadecanoyllipoteichoic acid (n=24), linked, glucose substituted + 24 UDP in the cytoplasm. Isopentadecanoyl-lipoteichoic acid synthesis n=24 linked glucose substituted, encoded by ERR2230144.contigs.RAST.CDS.2744.
- 24 CDPglycerol + Diglucosyl-1,2 diisohexadecanoylglycerol ⇌ 24 CMP + 24 proton + Isohexadecanoyllipoteichoic acid (n=24), linked, unsubstituted in the cytoplasm. isohexadecanoyl-lipoteichoic acid synthesis (n=24), linked, unsubstituted (EC 2.7.8.12), encoded by ERR2230144.contigs.RAST.CDS.2509.
- Isohexadecanoyllipoteichoic acid (n=24), linked, unsubstituted + 24 UDPglucose ⇌ 24 proton + Isohexadecanoyllipoteichoic acid (n=24), linked, glucose substituted + 24 UDP in the cytoplasm. Isohexadecanoyl-lipoteichoic acid synthesis n=24 linked glucose substituted, encoded by ERR2230144.contigs.RAST.CDS.2744.
- 24 CDPglycerol + Diglucosyl-1,2 diisoheptadecanoylglycerol ⇌ 24 CMP + 24 proton + Isoheptadecanoyllipoteichoic acid (n=24), linked, unsubstituted in the cytoplasm. isoheptadecanoyl-lipoteichoic acid synthesis (n=24), linked, unsubstituted (EC 2.7.8.12), encoded by ERR2230144.contigs.RAST.CDS.2509.
- Isoheptadecanoyllipoteichoic acid (n=24), linked, unsubstituted + 24 UDPglucose ⇌ 24 proton + Isoheptadecanoyllipoteichoic acid (n=24), linked, glucose substituted + 24 UDP in the cytoplasm. Isoheptadecanoyl-lipoteichoic acid synthesis n=24 linked glucose substituted, encoded by ERR2230144.contigs.RAST.CDS.2744.
- proton + Nicotinamide adenine dinucleotide phosphate - reduced + UDP-N-acetyl-3-O-(1-carboxyvinyl)-D-glucosamine → Nicotinamide adenine dinucleotide phosphate + UDP-N-acetylmuramate in the cytoplasm. UDP-N-acetylenolpyruvoylglucosamine reductase (EC 1.1.1.158), encoded by ERR2230144.contigs.RAST.CDS.1230.
- L-alanine + ATP + UDP-N-acetylmuramate → ADP + proton + hydrogenphosphate + UDP-N-acetylmuramoyl-L-alanine in the cytoplasm. UDP-N-acetylmuramoyl-L-alanine synthetase (EC 6.3.2.8), encoded by ERR2230144.contigs.RAST.CDS.2069.
- ATP + D-Glutamate + UDP-N-acetylmuramoyl-L-alanine → ADP + proton + hydrogenphosphate + UDP-N-acetylmuramoyl-L-alanyl-D-glutamate in the cytoplasm. UDP-N-acetylmuramoyl-L-alanyl-D-glutamate synthetase (EC 6.3.2.9), encoded by ERR2230144.contigs.RAST.CDS.593.
- meso-2,6-Diaminoheptanedioate + ATP + UDP-N-acetylmuramoyl-L-alanyl-D-glutamate → ADP + proton + hydrogenphosphate + UDP-N-acetylmuramoyl-L-alanyl-D-gamma-glutamyl-meso-2,6-diaminopimelate in the cytoplasm. UDP-N-acetylmuramoyl-L-alanyl-D-glutamyl-meso-2,6-diaminopimelate synthetase (EC 6.3.2.13), encoded by ERR2230144.contigs.RAST.CDS.2247.
- D-Alanyl-D-alanine + ATP + UDP-N-acetylmuramoyl-L-alanyl-D-gamma-glutamyl-meso-2,6-diaminopimelate → ADP + proton + hydrogenphosphate + UDP-N-acetylmuramoyl-L-alanyl-D-glutamyl-meso-2,6-diaminopimeloyl-D-alanyl-D-alanine in the cytoplasm. UDP-N-acetylmuramoyl-L-alanyl-D-glutamyl-meso-2,6-diaminopimeloyl-D-alanyl-D-alanine synthetase (EC 6.3.2.15), no gene assigned.
- Farnesyl diphosphate + 8 Isopentenyl diphosphate → 8 Diphosphate + Undecaprenyl diphosphate in the cytoplasm. Undecaprenyl diphosphate synthase (EC 2.5.1.31), encoded by ERR2230144.contigs.RAST.CDS.2876.